Carbohydrate-active enzymes of one genome, by CAZy family (locus or protein name [GenBank protein]).
Glycoside Hydrolases (GH) in 64 proteins; GlycosylTransferases (GT) in 41 proteins; Polysaccharide Lyases (PL) in 3 proteins; Carbohydrate Esterases (CE) in 3 proteins; Carbohydrate-Binding Modules (CBM) in 11 proteins

GH1
  J2O07_03230 [UTG39417.1]
GH2
  J2O07_02135 [UTG39209.1]
  J2O07_06845 [UTG40080.1]
  J2O07_07495 [UTG40618.1]
  J2O07_14815 [UTG40660.1]
GH3
  J2O07_05825 (BglX) [UTG39895.1]
  J2O07_14385 [UTG37923.1]
  J2O07_03365 [UTG39442.1]
  J2O07_06495 [UTG40015.1]
  J2O07_05125 [UTG39772.1]
GH5+CBM6
  J2O07_01205 [UTG39041.1]
GH13
  J2O07_14935 [UTG38027.1]
  J2O07_06920 [UTG40094.1]
GH16
  J2O07_16345 [UTG38298.1]
GH18
  J2O07_15870 [UTG38211.1]
  J2O07_12780 [UTG37621.1]
  J2O07_06860 [UTG40083.1]
  J2O07_12785 [UTG37622.1]
  J2O07_04845 [UTG39719.1]
GH18+CE4+GT2
  J2O07_00995 [UTG39003.1]
GH19
  J2O07_12610 [UTG37588.1]
GH20
  J2O07_16770 [UTG38378.1]
  J2O07_01360 [UTG39066.1]
  J2O07_14755 [UTG37994.1]
  J2O07_10730 [UTG37235.1]
GH23
  J2O07_16225 [UTG40665.1]
GH25
  J2O07_12250 [UTG37519.1]
GH27
  J2O07_15905 [UTG38218.1]
GH29
  J2O07_03370 [UTG39443.1]
  J2O07_02130 [UTG39208.1]
  J2O07_09485 [UTG37003.1]
  J2O07_06020 [UTG39930.1]
  J2O07_14825 [UTG38006.1]
  J2O07_18935 [UTG38774.1]
GH29+CBM32
  J2O07_03480 [UTG39463.1]
GH31+CBM32
  J2O07_18180 [UTG38636.1]
GH35
  J2O07_07315 [UTG40160.1]
GH36
  J2O07_15935 [UTG40663.1]
GH37
  J2O07_01705 [UTG39126.1]
GH43+CBM32
  J2O07_18450 [UTG38687.1]
GH63
  J2O07_18040 [UTG38609.1]
GH65
  J2O07_01760 [UTG39137.1]
GH73
  J2O07_02085 [UTG39200.1]
GH73+CBM50+CBM50
  J2O07_12515 [UTG37572.1]
GH88
  J2O07_15955 [UTG38227.1]
GH89
  J2O07_06430 [UTG40002.1]
GH92
  J2O07_06445 [UTG40005.1]
  J2O07_11480 [UTG37372.1]
  J2O07_17865 [UTG38577.1]
GH95
  J2O07_12930 [UTG37651.1]
  J2O07_06815 [UTG40074.1]
GH97
  J2O07_18045 [UTG38610.1]
  J2O07_08135 [UTG40316.1]
GH109
  J2O07_01940 [UTG39172.1]
GH123
  J2O07_14740 [UTG37991.1]
GH125
  J2O07_17910 [UTG38586.1]
GH130
  J2O07_00085 [UTG38827.1]
  J2O07_00520 [UTG38914.1]
GH144
  J2O07_05830 [UTG39896.1]
GH154
  J2O07_15245 [UTG38089.1]
GH171
  J2O07_13970 [UTG37848.1]
GHnc
  J2O07_07190 [UTG40136.1]
GT1
  J2O07_11175 [UTG37319.1]
GT2
  J2O07_05675 [UTG39871.1]
  J2O07_10775 [UTG37244.1]
  J2O07_10320 [UTG37160.1]
  J2O07_15930 [UTG38223.1]
  J2O07_10790 [UTG40639.1]
  J2O07_05680 [UTG39872.1]
  J2O07_05690 [UTG39873.1]
  J2O07_05695 [UTG39874.1]
  J2O07_05665 [UTG39869.1]
  J2O07_17970 [UTG38597.1]
  J2O07_02180 [UTG39218.1]
  J2O07_18685 [UTG38727.1]
  J2O07_03105 [UTG39394.1]
  J2O07_10750 [UTG37239.1]
  J2O07_04095 [UTG39580.1]
GT4
  J2O07_06500 (BshA) [UTG40016.1]
  J2O07_02015 [UTG39186.1]
  J2O07_05655 [UTG39867.1]
  J2O07_10780 [UTG37245.1]
  J2O07_05700 [UTG39875.1]
  J2O07_05640 [UTG40602.1]
  J2O07_18695 [UTG38729.1]
  J2O07_05530 [UTG39844.1]
  J2O07_05645 [UTG39865.1]
GT5
  J2O07_05380 (fragment) [UTG39817.1]
  J2O07_17925 [UTG38588.1]
GT8
  J2O07_05685 [UTG40603.1]
GT19
  J2O07_11035 (LpxB) [UTG37292.1]
GT28
  J2O07_09880 (MurG) [UTG37078.1]
GT30
  J2O07_10895 [UTG40640.1]
GT32
  J2O07_12300 [UTG37529.1]
  J2O07_04295 [UTG39618.1]
GT35
  J2O07_14720 (GlgP) [UTG37987.1]
GT51
  J2O07_08945 [UTG40475.1]
  J2O07_02445 (MtgA) [UTG39270.1]
GT119
  J2O07_09290 (RodA) [UTG40537.1]
  J2O07_09875 [UTG37077.1]
GT129
  J2O07_05660 [UTG39868.1]
GTnc
  J2O07_05085 [UTG39767.1]
PL8
  J2O07_04940 [UTG39738.1]
  J2O07_04935 [UTG39737.1]
PL35
  J2O07_04915 [UTG39733.1]
CE11
  J2O07_03685 [UTG39503.1]
CE14
  J2O07_10945 (Bshb1) [UTG37276.1]
CBM13
  J2O07_17565 [UTG38520.1]
CBM20+CBM20+GH77
  J2O07_11165 [UTG37317.1]
CBM32
  J2O07_16685 [UTG38362.1]
CBM48+GH13
  J2O07_17920 (GlgB) [UTG40686.1]
CBM50+CBM50+CBM50+CBM50
  J2O07_08025 [UTG40296.1]
CBMnc
  J2O07_06870 [UTG40085.1]

Together, these records describe Elizabethkingia anophelis 347-50.